Organism: Scyliorhinus torazame. Proteins placed by automatic annotation (unreviewed entries).

Sub-pathway: UDP-alpha-D-xylose from UDP-alpha-D-glucuronate
Step 1 of 1: UDP-glucuronate decarboxylase (EC 4.1.1.35). Genes: scyTo_0011081 (A0A401NH46), scyTo_0015270 (A0A401P7C4)
  UDP-alpha-D-glucuronate + H(+) = UDP-alpha-D-xylose + CO2 [RHEA:23916]

Pathway: UDP-alpha-D-xylose biosynthesis (nucleotide-sugar biosynthesis) in Scyliorhinus torazame.
